Gamma-glutamyl cycle

Organism: Oryza australiensis
Source: Plant Reactome R-OAU-1119342

Inferred computationally, by protein orthology, from the curated rice pathway; names of forms and residue numbers follow that pathway's proteins.

Part of: Cofactor biosyntheses

Steps in order:

(1) 5-oxoprolinase (ATP-hydrolysing)
OPRO + H2O + ATP -> L-Glu + Pi + ADP
Takes place in: cytosol
Catalysed by: Homologues of Putative 5-oxoprolinase (LOC_Os01g73514), 5-oxoprolinase (ATP-hydrolyzing) activity (EC 3.5.2.9)
Where:
  OPRO = 5-oxo-L-prolinate
  L-Glu = L-glutamate(1-)
  Homologues of Putative 5-oxoprolinase (LOC_Os01g73514) = any of AuLcomp13899_c0_seq1, AuLcomp13894_c0_seq1
Followed by: step 2

(2) Glutamate--cysteine ligase
L-Cys + L-Glu + ATP -> gGluCys + Pi + ADP
Takes place in: cytosol
Catalysed by: Homologues of glutamate--cysteine ligase (LOC_OS05G03820.1), glutamate-cysteine ligase activity (EC 6.3.2.2)
Where:
  L-Cys = L-cysteine zwitterion
  gGluCys = L-gamma-glutamyl-L-cysteinate(1-)
  Homologues of glutamate--cysteine ligase (LOC_OS05G03820.1) = any of AuLcomp21330_c0_seq1, AuLcomp22954_c0_seq1, AuLcomp21326_c0_seq1, AuLcomp22951_c0_seq1
Followed by: step 3

(3) glutathione synthetase
gGluCys + ATP + Gly -> GSH + Pi + ADP
Takes place in: cytosol
Catalysed by: Homologues of glutathione synthetase (LOC_OS12G34380.1), glutathione synthase activity (EC 6.3.2.3)
Where:
  Gly = glycine zwitterion
  GSH = glutathionate(1-)
  Homologues of glutathione synthetase (LOC_OS12G34380.1) = any of AuLcomp73880_c0_seq7, AuLcomp13813_c0_seq2, AuLcomp73838_c0_seq5, AuLcomp145640_c0_seq2, AuLcomp73880_c0_seq1, AuLcomp13813_c0_seq3, AuLcomp73880_c0_seq3, AuLcomp145037_c0_seq1, AuLcomp13813_c0_seq7, AuLcomp73838_c0_seq3, AuLcomp73880_c0_seq4, AuLcomp13813_c0_seq5, AuLcomp73880_c0_seq8, AuLcomp13813_c0_seq4, AuLcomp73838_c0_seq4, AuLcomp73838_c0_seq6, AuLcomp13813_c0_seq9, AuLcomp73880_c0_seq10, AuLcomp145640_c0_seq1, AuLcomp73880_c0_seq6, AuLcomp13813_c0_seq1, AuLcomp145640_c0_seq3, AuLcomp145037_c0_seq2, AuLcomp73838_c0_seq2, AuLcomp13813_c0_seq11, AuLcomp73880_c0_seq9, AuLcomp13813_c0_seq13, AuLcomp73880_c0_seq2, AuLcomp73838_c0_seq1, AuLcomp13813_c0_seq8, AuLcomp73880_c0_seq5

Members (37): AuLcomp13813_c0_seq1, AuLcomp13813_c0_seq11, AuLcomp13813_c0_seq13, AuLcomp13813_c0_seq2, AuLcomp13813_c0_seq3, AuLcomp13813_c0_seq4, AuLcomp13813_c0_seq5, AuLcomp13813_c0_seq7, AuLcomp13813_c0_seq8, AuLcomp13813_c0_seq9, AuLcomp13894_c0_seq1, AuLcomp13899_c0_seq1, AuLcomp145037_c0_seq1, AuLcomp145037_c0_seq2, AuLcomp145640_c0_seq1, AuLcomp145640_c0_seq2, AuLcomp145640_c0_seq3, AuLcomp21326_c0_seq1, AuLcomp21330_c0_seq1, AuLcomp22951_c0_seq1, AuLcomp22954_c0_seq1, AuLcomp73838_c0_seq1, AuLcomp73838_c0_seq2, AuLcomp73838_c0_seq3, AuLcomp73838_c0_seq4, AuLcomp73838_c0_seq5, AuLcomp73838_c0_seq6, AuLcomp73880_c0_seq1, AuLcomp73880_c0_seq10, AuLcomp73880_c0_seq2, AuLcomp73880_c0_seq3, AuLcomp73880_c0_seq4, AuLcomp73880_c0_seq5, AuLcomp73880_c0_seq6, AuLcomp73880_c0_seq7, AuLcomp73880_c0_seq8, AuLcomp73880_c0_seq9